A KEGG organism pathway
Organism: Lucilia sericata (common green bottle fly) (Eukaryotes > Animals > Insects > Diptera)
Projected from a reference pathway through KEGG orthologs, so not all of it need apply to this organism.

Reaction sequence 1 (genes listed for only part of it):
1) L-Lysine => N6-(L-1,3-Dicarboxypropyl)-L-lysine. N6-(L-1,3-Dicarboxypropyl)-L-lysine + NADP+ + H2O <=> L-Lysine + 2-Oxoglutarate + NADPH + H+ (R00716, EC 1.5.1.8). Catalysed by alpha-aminoadipic semialdehyde synthase: LKRSDH (119613732).
2) N6-(L-1,3-Dicarboxypropyl)-L-lysine <=> L-2-Aminoadipate 6-semialdehyde. N6-(L-1,3-Dicarboxypropyl)-L-lysine + NAD+ + H2O <=> L-Glutamate + L-2-Aminoadipate 6-semialdehyde + NADH + H+ (R02313, EC 1.5.1.9). Catalysed by alpha-aminoadipic semialdehyde synthase: LKRSDH.
3) L-2-Aminoadipate 6-semialdehyde => L-2-Aminoadipate. L-2-Aminoadipate 6-semialdehyde + NAD+ + H2O <=> L-2-Aminoadipate + NADH + H+ (R03102, EC 1.2.1.31). Catalysed by aldehyde dehydrogenase family 7 member A1: Aldh7A1 (119613327). Alternatively: L-2-Aminoadipate 6-semialdehyde + NADP+ + H2O <=> L-2-Aminoadipate + NADPH + H+ (R03103, EC 1.2.1.31). Catalysed by aldehyde dehydrogenase family 7 member A1: Aldh7A1.
4) L-2-Aminoadipate <=> 2-Oxoadipate. Reaction R01939. No gene is listed for this step.
5) 2-Oxoadipate + Enzyme N6-(lipoyl)lysine => [Dihydrolipoyllysine-residue succinyltransferase] S-glutaryldihydrolipoyllysine. 2-Oxoadipate + Enzyme N6-(lipoyl)lysine <=> [Dihydrolipoyllysine-residue succinyltransferase] S-glutaryldihydrolipoyllysine + CO2 (R01940, EC 1.2.4.-). Catalysed by 2-oxoadipate dehydrogenase E1 component: 119599813. Alternatively: 2-Oxoadipate + Thiamin diphosphate <=> 4-Carboxy-1-hydroxybutyryl-ThPP + CO2 (R13166, EC 1.2.4.-). Catalysed by 2-oxoadipate dehydrogenase E1 component: 119599813. Then: 4-Carboxy-1-hydroxybutyryl-ThPP + Enzyme N6-(lipoyl)lysine <=> [Dihydrolipoyllysine-residue succinyltransferase] S-glutaryldihydrolipoyllysine + Thiamin diphosphate (R13167, EC 1.2.4.-). Catalysed by 2-oxoadipate dehydrogenase E1 component: 119599813.
6) [Dihydrolipoyllysine-residue succinyltransferase] S-glutaryldihydrolipoyllysine => Glutaryl-CoA. Glutaryl-CoA + Enzyme N6-(dihydrolipoyl)lysine <=> CoA + [Dihydrolipoyllysine-residue succinyltransferase] S-glutaryldihydrolipoyllysine (R02571, EC 2.3.1.61). Catalysed by 2-oxoglutarate dehydrogenase E2 component (dihydrolipoamide succinyltransferase): 119609020.
- Alternative to steps 5-6: 2-Oxoadipate => Glutaryl-CoA. 2-Oxoadipate + CoA + NAD+ <=> Glutaryl-CoA + CO2 + NADH + H+ (R01933, EC 1.2.1.-). Catalysed by dihydrolipoyl dehydrogenase: 119612868, 119613453; 2-oxoglutarate dehydrogenase E2 component (dihydrolipoamide succinyltransferase): 119609020; 2-oxoadipate dehydrogenase E1 component: 119599813.
7) New starting compound: Enzyme N6-(dihydrolipoyl)lysine => Enzyme N6-(lipoyl)lysine. Enzyme N6-(dihydrolipoyl)lysine + NAD+ <=> Enzyme N6-(lipoyl)lysine + NADH + H+ (R07618, EC 1.8.1.4). Catalysed by dihydrolipoyl dehydrogenase: 119612868, 119613453.
8) From the product of step 6: Glutaryl-CoA => Crotonoyl-CoA. Glutaryl-CoA + Electron-transferring flavoprotein <=> Crotonoyl-CoA + Reduced electron-transferring flavoprotein + CO2 (R02488, EC 1.3.8.6). Catalysed by glutaryl-CoA dehydrogenase: 119603670.
9) Crotonoyl-CoA => (S)-3-Hydroxybutanoyl-CoA. (S)-3-Hydroxybutanoyl-CoA <=> Crotonoyl-CoA + H2O (R03026, EC 4.2.1.17). Catalysed by enoyl-CoA hydratase: 119613122, 119613123; enoyl-CoA hydratase / long-chain 3-hydroxyacyl-CoA dehydrogenase: Mtpalpha (119607014).
10) (S)-3-Hydroxybutanoyl-CoA <=> Acetoacetyl-CoA. Reaction R01975. No gene is listed for this step.

Further reactions:
- Acetoacetyl-CoA => Acetyl-CoA. 2 Acetyl-CoA <=> CoA + Acetoacetyl-CoA (R00238, EC 2.3.1.9). Catalysed by acetyl-CoA C-acetyltransferase: 119602328, Acat1 (119604685), Acat2 (119608258).
- Protein lysine => Procollagen 5-hydroxy-L-lysine. Protein lysine + 2-Oxoglutarate + Oxygen <=> Procollagen 5-hydroxy-L-lysine + Succinate + CO2 (R03376, EC 1.14.11.4). Catalysed by procollagen-lysine,2-oxoglutarate 5-dioxygenase, invertebrate: Plod (119602935).
- Procollagen 5-hydroxy-L-lysine => 5-(D-Galactosyloxy)-L-lysine-procollagen. UDP-alpha-D-galactose + Procollagen 5-hydroxy-L-lysine <=> UDP + 5-(D-Galactosyloxy)-L-lysine-procollagen (R03380, EC 2.4.1.50). Catalysed by collagen beta-1,O-galactosyltransferase: 119609705, 119614742.
- L-Hydroxylysine => 5-Phosphooxy-L-lysine. GTP + L-Hydroxylysine <=> GDP + 5-Phosphooxy-L-lysine (R03378, EC 2.7.1.81). Catalysed by hydroxylysine kinase: 119611221.
- Protein lysine => Protein N6-methyl-L-lysine. Protein lysine + S-Adenosyl-L-methionine <=> Protein N6-methyl-L-lysine + S-Adenosyl-L-homocysteine (R03875, EC 2.1.1.354, 2.1.1.355, 2.1.1.356, 2.1.1.357, 2.1.1.359, 2.1.1.360, 2.1.1.361, 2.1.1.367, 2.1.1.60). Catalysed by [histone H3]-lysine9 N-methyltransferase (ecotropic virus integration site 1 protein): 119610968; [histone H3]-lysine4 N-trimethyltransferase ASH1L: ash1 (119605682); [histone H3]-lysine4 N-trimethyltransferase MLL1: trx (119600832); [histone H3]-lysine4 N-trimethyltransferase MLL3: 119604246; [histone H3]-lysine9 N-trimethyltransferase SUV39H: 119604955; [histone H3]-lysine9 N-trimethyltransferase EHMT: G9a (119601862); [histone H3]-lysine4 N-trimethyltransferase SETD1: Set1 (119612053); [histone H3]-lysine36 N-trimethyltransferase: Set2 (119609561); [histone H3]-lysine36 N-dimethyltransferase NSD2: NSD (119606678); [histone H3]-lysine4/36 N-trimethyltransferase SMYD: Smyd3 (119601546); [histone H3]-lysine79 N-trimethyltransferase: gpp (119607774); [histone H4]-lysine20 N-methyltransferase SETD8: Set8 (119600570); [histone H3]-lysine27 N-trimethyltransferase EZH2: 119614536; [histone H3]-lysine36 N-dimethyltransferase SETMAR: 119616288; calmodulin-lysine N-methyltransferase: 119603382.
- Protein N6-methyl-L-lysine => Protein N6,N6-dimethyl-L-lysine. S-Adenosyl-L-methionine + Protein N6-methyl-L-lysine <=> S-Adenosyl-L-homocysteine + Protein N6,N6-dimethyl-L-lysine (R04866, EC 2.1.1.354, 2.1.1.355, 2.1.1.356, 2.1.1.357, 2.1.1.359, 2.1.1.360, 2.1.1.362, 2.1.1.60). Catalysed by [histone H3]-lysine4 N-trimethyltransferase ASH1L: ash1; [histone H3]-lysine4 N-trimethyltransferase MLL1: trx; [histone H3]-lysine4 N-trimethyltransferase MLL3: 119604246; [histone H3]-lysine9 N-trimethyltransferase SUV39H: 119604955; [histone H3]-lysine9 N-trimethyltransferase EHMT: G9a; [histone H3]-lysine4 N-trimethyltransferase SETD1: Set1; [histone H3]-lysine36 N-trimethyltransferase: Set2; [histone H3]-lysine36 N-dimethyltransferase NSD2: NSD; [histone H3]-lysine4/36 N-trimethyltransferase SMYD: Smyd3; [histone H3]-lysine79 N-trimethyltransferase: gpp; [histone H4]-N-methyl-L-lysine20 N-methyltransferase: Hmt4-20 (119604114); [histone H3]-lysine27 N-trimethyltransferase EZH2: 119614536; [histone H3]-lysine36 N-dimethyltransferase SETMAR: 119616288; calmodulin-lysine N-methyltransferase: 119603382.
- Protein N6,N6-dimethyl-L-lysine => Protein N6,N6,N6-trimethyl-L-lysine. S-Adenosyl-L-methionine + Protein N6,N6-dimethyl-L-lysine <=> S-Adenosyl-L-homocysteine + Protein N6,N6,N6-trimethyl-L-lysine (R04867, EC 2.1.1.354, 2.1.1.355, 2.1.1.356, 2.1.1.359, 2.1.1.360, 2.1.1.366, 2.1.1.60). Catalysed by [histone H3]-lysine4 N-trimethyltransferase ASH1L: ash1; [histone H3]-lysine4 N-trimethyltransferase MLL1: trx; [histone H3]-lysine4 N-trimethyltransferase MLL3: 119604246; [histone H3]-lysine9 N-trimethyltransferase SUV39H: 119604955; [histone H3]-lysine9 N-trimethyltransferase EHMT: G9a; [histone H3]-N6,N6-dimethyl-lysine9 N-methyltransferase: egg (119601703); [histone H3]-lysine4 N-trimethyltransferase SETD1: Set1; [histone H3]-lysine36 N-trimethyltransferase: Set2; [histone H3]-lysine36 N-dimethyltransferase NSD2: NSD; [histone H3]-lysine4/36 N-trimethyltransferase SMYD: Smyd3; [histone H3]-lysine79 N-trimethyltransferase: gpp; [histone H3]-lysine27 N-trimethyltransferase EZH2: 119614536; calmodulin-lysine N-methyltransferase: 119603382.
- N6,N6,N6-Trimethyl-L-lysine => (3S)-3-Hydroxy-N6,N6,N6-trimethyl-L-lysine. N6,N6,N6-Trimethyl-L-lysine + 2-Oxoglutarate + Oxygen <=> (3S)-3-Hydroxy-N6,N6,N6-trimethyl-L-lysine + Succinate + CO2 (R03451, EC 1.14.11.8). Catalysed by trimethyllysine dioxygenase: 119607815, 119610660.
- 4-Trimethylammoniobutanal => 4-Trimethylammoniobutanoate. 4-Trimethylammoniobutanal + NAD+ + H2O <=> 4-Trimethylammoniobutanoate + NADH + H+ (R03283, EC 1.2.1.3). Catalysed by aldehyde dehydrogenase (NAD+): Aldh (119605037), 119614507; aldehyde dehydrogenase family 7 member A1: Aldh7A1.
- 4-Trimethylammoniobutanoate => Carnitine. 4-Trimethylammoniobutanoate + 2-Oxoglutarate + Oxygen <=> Carnitine + Succinate + CO2 (R02397, EC 1.14.11.1). Catalysed by gamma-butyrobetaine dioxygenase: 119604779, Tmlh (119607040), 119614918.

This pathway is Lysine degradation - Lucilia sericata (common green bottle fly).
KEGG pathway lsq00310
Class: Metabolism > Amino acid metabolism
